A KEGG organism pathway
Organism: Mycobacterium stomatepiae (Prokaryotes > Bacteria > Actinomycetota > Mycobacterium)
Derived from the reference map by orthology, which does not show that the pathway is active here.

Genes
* prcA (MSTO_03130): proteasome alpha subunit [K03432; EC 3.4.25.1]
* prcB (MSTO_03120): proteasome beta subunit [K03433; EC 3.4.25.1]
* mpa (MSTO_03040): proteasome-associated ATPase [K13527]

The pathway described above: Proteasome - Mycobacterium stomatepiae
KEGG pathway msto03050
Class: Genetic Information Processing > Folding, sorting and degradation
